ICA1: predicted functional interactions
Reactome functional interaction network. Organism: Homo sapiens.

- ICA1 has a predicted functional interaction (classifier score) with RAB2A (0.91).